Riboflavin/FAD biosynthesis in Candidatus Nitronauta litoralis

Genome GCA_015698285.1 (Other_Bacteria); 7 of 12 orthologous groups present.

- ribA, GTP cyclohydrolase II (COG0807; EC 3.5.4.25): G3M70_13030 (QPJ62748.1, 406 aa)
- RibD1, Diaminohydroxyphosphoribosylaminopyrimidine deaminase (COG0117; EC 3.5.4.26): G3M70_13020 (QPJ63811.1, 356 aa)
- RibD2, 5-amino-6-(5-phosphoribosylamino)uracil reductase (COG1985; EC 1.1.1.193): G3M70_13020 (QPJ63811.1, 356 aa)
- RibB, 3,4-dihydroxy-2-butanone 4-phosphate synthase (COG0108; EC 4.1.99.12): G3M70_13030 (QPJ62748.1, 406 aa)
- RibE, 6,7-dimethyl-8-ribityllumazine synthase (COG0054; EC 2.5.1.78): G3M70_13035 (QPJ63812.1, 158 aa)
- RibC, Riboflavin synthase (COG0307; EC 2.5.1.9): G3M70_13025 (QPJ62747.1, 204 aa)
- RibF1, FAD synthase (COG0196; EC 2.7.7.2): G3M70_04760 (QPJ61236.1, 310 aa)
Not found in this genome: gch3 (COG2429), ArfB (COG1402), RibCA (COG1731), RifK (COG1339), RibL (COG0615)
